Inositol phosphate metabolism - Streptomyces durmitorensis
KEGG pathway sdur00562
Organism: Streptomyces durmitorensis (Prokaryotes > Bacteria > Actinomycetota > Streptomyces)
Projected from a reference pathway through KEGG orthologs, so not all of it need apply to this organism.
Class: Metabolism > Carbohydrate metabolism

Reactions:
1D-myo-Inositol 3-phosphate => myo-Inositol. 1D-myo-Inositol 3-phosphate + H2O <=> myo-Inositol + Orthophosphate (R01187, EC 3.1.3.25). Catalysed by myo-inositol-1(or 4)-monophosphatase: M4V62_12145, M4V62_41670.
1-Phosphatidyl-D-myo-inositol => Inositol 1-phosphate. 1-Phosphatidyl-D-myo-inositol + H2O <=> Inositol 1-phosphate + 1,2-Diacyl-sn-glycerol (R03332, EC 3.1.4.3). Catalysed by phospholipase C: M4V62_02980, M4V62_08275, M4V62_13995.
Inositol 1-phosphate => myo-Inositol. Inositol 1-phosphate + H2O <=> myo-Inositol + Orthophosphate (R01185, EC 3.1.3.25). Catalysed by myo-inositol-1(or 4)-monophosphatase: M4V62_12145, M4V62_41670.
myo-Inositol <=> 2,4,6/3,5-Pentahydroxycyclohexanone. myo-Inositol + NAD+ <=> 2,4,6/3,5-Pentahydroxycyclohexanone + NADH + H+ (R01183, EC 1.1.1.18). Catalysed by myo-inositol 2-dehydrogenase / D-chiro-inositol 1-dehydrogenase: M4V62_01660, M4V62_09840.
2,4,6/3,5-Pentahydroxycyclohexanone <=> 3D-3,5/4-Trihydroxycyclohexane-1,2-dione. 2,4,6/3,5-Pentahydroxycyclohexanone <=> 3D-3,5/4-Trihydroxycyclohexane-1,2-dione + H2O (R02782, EC 4.2.1.44). Catalysed by inosose dehydratase: M4V62_27165.
3D-3,5/4-Trihydroxycyclohexane-1,2-dione => 5-Deoxy-D-glucuronate. 3D-3,5/4-Trihydroxycyclohexane-1,2-dione + H2O <=> 5-Deoxy-D-glucuronate (R08603, EC 3.7.1.22). Catalysed by 3D-(3,5/4)-trihydroxycyclohexane-1,2-dione acylhydrolase (decyclizing): iolD (M4V62_27185).
5-Deoxy-D-glucuronate <=> 2-Deoxy-5-keto-D-gluconic acid (R08503, EC 5.3.1.30). Catalysed by 5-deoxy-glucuronate isomerase: iolB (M4V62_27180).
2-Deoxy-5-keto-D-gluconic acid => 2-Deoxy-5-keto-D-gluconic acid 6-phosphate. 2-Deoxy-5-keto-D-gluconic acid + ATP <=> 2-Deoxy-5-keto-D-gluconic acid 6-phosphate + ADP (R05661, EC 2.7.1.92). Catalysed by 5-dehydro-2-deoxygluconokinase: iolC (M4V62_27170).
3-Oxopropanoate => Acetyl-CoA. 3-Oxopropanoate + CoA + NAD+ <=> Acetyl-CoA + CO2 + NADH + H+ (R00705, EC 1.2.1.18, 1.2.1.27). Catalysed by malonate-semialdehyde dehydrogenase (acetylating) / methylmalonate-semialdehyde dehydrogenase: M4V62_05210, mmsA (M4V62_27190).
3-Oxopropanoate => Acetyl-CoA. 3-Oxopropanoate + CoA + NADP+ <=> Acetyl-CoA + CO2 + NADPH + H+ (R00706, EC 1.2.1.18). Catalysed by malonate-semialdehyde dehydrogenase (acetylating) / methylmalonate-semialdehyde dehydrogenase: M4V62_05210, mmsA.
Glycerone phosphate => D-Glyceraldehyde 3-phosphate. D-Glyceraldehyde 3-phosphate <=> Glycerone phosphate (R01015, EC 5.3.1.1). Catalysed by triosephosphate isomerase (TIM): tpiA (M4V62_31690).
1D-myo-Inositol 3-phosphate => 1-Phosphatidyl-1D-myo-inositol 3-phosphate. 1D-myo-Inositol 3-phosphate + CDP-diacylglycerol <=> 1-Phosphatidyl-1D-myo-inositol 3-phosphate + CMP (R13328, EC 2.7.8.-). Catalysed by phosphatidylinositol phosphate synthase: M4V62_34465.
myo-Inositol 4-phosphate => myo-Inositol. myo-Inositol 4-phosphate + H2O <=> myo-Inositol + Orthophosphate (R01186, EC 3.1.3.25). Catalysed by myo-inositol-1(or 4)-monophosphatase: M4V62_12145, M4V62_41670.
Phytic acid => D-myo-Inositol 1,2,4,5,6-pentakisphosphate. Phytic acid + H2O <=> D-myo-Inositol 1,2,4,5,6-pentakisphosphate + Orthophosphate (R03371, EC 3.1.3.8). Catalysed by 3-phytase: M4V62_10410.
D-Glucose 6-phosphate <=> 1D-myo-Inositol 3-phosphate (R07324, EC 5.5.1.4). Catalysed by myo-inositol-1-phosphate synthase: M4V62_08620, M4V62_21700.
1D-chiro-Inositol <=> 1-Keto-D-chiro-inositol. 1D-chiro-Inositol + NAD+ <=> 1-Keto-D-chiro-inositol + NADH + H+ (R09951, EC 1.1.1.369). Catalysed by myo-inositol 2-dehydrogenase / D-chiro-inositol 1-dehydrogenase: M4V62_01660, M4V62_09840.

Compounds on the reference map, across all species:
Acetyl-CoA; D-Glucose 6-phosphate; Glycerone phosphate; D-Glyceraldehyde 3-phosphate; myo-Inositol; D-Glucuronate; 3-Oxopropanoate; D-Tagaturonate; 1,2-Diacyl-sn-glycerol; 2,4,6/3,5-Pentahydroxycyclohexanone; Inositol 1-phosphate; 1-Phosphatidyl-D-myo-inositol; Phytic acid; 1D-myo-Inositol 1,4-bisphosphate; 1D-myo-Inositol 1,3,4-trisphosphate; D-myo-Inositol 1,4,5-trisphosphate; 1D-myo-Inositol 1,3,4,5-tetrakisphosphate; 1-Phosphatidyl-1D-myo-inositol 4-phosphate; 1D-myo-Inositol 1,3,4,5,6-pentakisphosphate; myo-Inositol 4-phosphate; D-Bornesitol; L-Bornesitol; 1D-myo-Inositol 3-phosphate; D-myo-Inositol 1,3-bisphosphate; D-myo-Inositol 3,4-bisphosphate; 3D-3,5/4-Trihydroxycyclohexane-1,2-dione; 1D-myo-Inositol 1,3,4,6-tetrakisphosphate; 1D-myo-Inositol 3,4,5,6-tetrakisphosphate; 1-Phosphatidyl-1D-myo-inositol 3-phosphate; D-myo-Inositol 1,2,4,5,6-pentakisphosphate; Inositol 1,2,3,5,6-pentakisphosphate; 1-Phosphatidyl-D-myo-inositol 4,5-bisphosphate; Phosphatidylinositol-3,4,5-trisphosphate; scyllo-Inositol; 2-Deoxy-5-keto-D-gluconic acid; 2-Deoxy-5-keto-D-gluconic acid 6-phosphate; 1-Diphosinositol pentakisphosphate; 5-PP-InsP5; 1-Phosphatidyl-1D-myo-inositol 3,4-bisphosphate; 1D-myo-Inositol 1,4,5,6-tetrakisphosphate; 1-Phosphatidyl-1D-myo-inositol 3,5-bisphosphate; 1-Phosphatidyl-1D-myo-inositol 5-phosphate; 5-Deoxy-D-glucuronate; CDP-1L-myo-inositol; Bis(1L-myo-inositol)-3,1'-phosphate 1-phosphate; 1D-chiro-Inositol; 1-Keto-D-chiro-inositol; 1D-myo-Inositol 1,5-bis(diphosphate) 2,3,4,6-tetrakisphosphate; 3-Dehydro-scyllo-inosose; 5-Dehydro-L-gluconate

Related pathways:
Glycolysis / Gluconeogenesis; Citrate cycle (TCA cycle); Pentose and glucuronate interconversions; Glycerophospholipid metabolism
